XMP biosynthesis via de novo pathway in Leptospira sarikeiensis

Class: Purine metabolism. Proteins placed by automatic annotation (unreviewed entries).

Sub-pathway: XMP from IMP
Step 1 of 1: IMP dehydrogenase (EC 1.1.1.205). Genes: guaB (EHQ64_18510, A0A4R9JZ11)
  IMP + NAD(+) + H2O = XMP + NADH + H(+) [RHEA:11708]
